Organism: Panicum hallii
Source: MapMan bin assignment (PLAZA 5.0)

Genes assigned to this bin (8):
Pahal.1G357600, Pahal.7G275100, Pahal.9G086100, Pahal.4G346100, Pahal.6G129500, Pahal.1G357200, Pahal.1G357400, Pahal.6G247400

MapMan bin: Solute transport > carrier-mediated transport > OPT family > oligopeptide transporter (OPT)
Identifier: 24.2.10.2
Parent bin: Solute transport > carrier-mediated transport > OPT family
